Organism: Pseudoxanthobacter soli DSM 19599. Proteins placed by automatic annotation (unreviewed entries).

Sub-pathway: IMP from 5-formamido-1-(5-phospho-D-ribosyl)imidazole-4-carboxamide
Step 1 of 1: IMP cyclohydrolase (EC 3.5.4.10); phosphoribosylaminoimidazolecarboxamide formyltransferase (EC 2.1.2.3). Genes: purH (SAMN02745172_02618, A0A1M7ZMC6)
  IMP + H2O = 5-formamido-1-(5-phospho-D-ribosyl)imidazole-4-carboxamide [RHEA:18445]
  (6R)-10-formyltetrahydrofolate + 5-amino-1-(5-phospho-beta-D-ribosyl)imidazole-4-carboxamide = 5-formamido-1-(5-phospho-D-ribosyl)imidazole-4-carboxamide + (6S)-5,6,7,8-tetrahydrofolate [RHEA:22192]

Sub-pathway: N(1)-(5-phospho-D-ribosyl)glycinamide from 5-phospho-alpha-D-ribose 1-diphosphate
Step 1 of 2: amidophosphoribosyltransferase (EC 2.4.2.14). Genes: purF (SAMN02745172_00431, A0A1M7Z7R5)
  5-phospho-beta-D-ribosylamine + L-glutamate + diphosphate = 5-phospho-alpha-D-ribose 1-diphosphate + L-glutamine + H2O [RHEA:14905]
Step 2 of 2: phosphoribosylamine--glycine ligase (EC 6.3.4.13). Genes: purD (SAMN02745172_00124, A0A1M7Z512)
  5-phospho-beta-D-ribosylamine + glycine + ATP = N(1)-(5-phospho-beta-D-ribosyl)glycinamide + ADP + phosphate + H(+) [RHEA:17453]

Sub-pathway: N(2)-formyl-N(1)-(5-phospho-D-ribosyl)glycinamide from N(1)-(5-phospho-D-ribosyl)glycinamide (10-formyl THF route)
Step 1 of 1: phosphoribosylglycinamide formyltransferase 1 (EC 2.1.2.2). Genes: purN (SAMN02745172_02347, A0A1M7ZLE5)
  N(1)-(5-phospho-beta-D-ribosyl)glycinamide + (6R)-10-formyltetrahydrofolate = N(2)-formyl-N(1)-(5-phospho-beta-D-ribosyl)glycinamide + (6S)-5,6,7,8-tetrahydrofolate + H(+) [RHEA:15053]

Sub-pathway: 5-amino-1-(5-phospho-D-ribosyl)imidazole from N(2)-formyl-N(1)-(5-phospho-D-ribosyl)glycinamide
Step 1 of 2: phosphoribosylformylglycinamidine synthase (EC 6.3.5.3). Genes: purL (SAMN02745172_00011, A0A1M7Z3U9), purS (SAMN02745172_00014, A0A1M7Z4P3)
  N(2)-formyl-N(1)-(5-phospho-beta-D-ribosyl)glycinamide + L-glutamine + ATP + H2O = 2-formamido-N(1)-(5-O-phospho-beta-D-ribosyl)acetamidine + L-glutamate + ADP + phosphate + H(+) [RHEA:17129]
Step 1 of 2: phosphoribosylformylglycinamidine synthase (EC 6.3.5.3); glutaminase (EC 3.5.1.2). Genes: purQ (SAMN02745172_00013, A0A1M7Z3X3)
  N(2)-formyl-N(1)-(5-phospho-beta-D-ribosyl)glycinamide + L-glutamine + ATP + H2O = 2-formamido-N(1)-(5-O-phospho-beta-D-ribosyl)acetamidine + L-glutamate + ADP + phosphate + H(+) [RHEA:17129]
  L-glutamine + H2O = L-glutamate + NH4(+) [RHEA:15889]
Step 2 of 2: phosphoribosylformylglycinamidine cyclo-ligase (EC 6.3.3.1). Genes: purM (SAMN02745172_02346, A0A1M7ZLC6)
  2-formamido-N(1)-(5-O-phospho-beta-D-ribosyl)acetamidine + ATP = 5-amino-1-(5-phospho-beta-D-ribosyl)imidazole + ADP + phosphate + H(+) [RHEA:23032]

Sub-pathway: 5-amino-1-(5-phospho-D-ribosyl)imidazole-4-carboxylate from 5-amino-1-(5-phospho-D-ribosyl)imidazole (N5-CAIR route)
Step 1 of 2: 5-(carboxyamino)imidazole ribonucleotide synthase (EC 6.3.4.18). Genes: purK (SAMN02745172_01828, A0A1M7ZIE4)
  5-amino-1-(5-phospho-beta-D-ribosyl)imidazole + hydrogencarbonate + ATP = 5-carboxyamino-1-(5-phospho-D-ribosyl)imidazole + ADP + phosphate + 2 H(+) [RHEA:19317]
Step 2 of 2: 5-(carboxyamino)imidazole ribonucleotide mutase (EC 5.4.99.18). Genes: purE (SAMN02745172_01829, A0A1M7ZIJ1)
  5-carboxyamino-1-(5-phospho-D-ribosyl)imidazole + H(+) = 5-amino-1-(5-phospho-D-ribosyl)imidazole-4-carboxylate [RHEA:13193]

Sub-pathway: 5-amino-1-(5-phospho-D-ribosyl)imidazole-4-carboxamide from 5-amino-1-(5-phospho-D-ribosyl)imidazole-4-carboxylate
Step 1 of 2: phosphoribosylaminoimidazolesuccinocarboxamide synthase (EC 6.3.2.6). Genes: purC (SAMN02745172_00015, A0A1M7Z461)
  5-amino-1-(5-phospho-D-ribosyl)imidazole-4-carboxylate + L-aspartate + ATP = (2S)-2-[5-amino-1-(5-phospho-beta-D-ribosyl)imidazole-4-carboxamido]succinate + ADP + phosphate + 2 H(+) [RHEA:22628]
Step 2 of 2: adenylosuccinate lyase (EC 4.3.2.2). Genes: SAMN02745172_00413 (A0A1M7Z7E9)
  N(6)-(1,2-dicarboxyethyl)-AMP = fumarate + AMP [RHEA:16853]
  (2S)-2-[5-amino-1-(5-phospho-beta-D-ribosyl)imidazole-4-carboxamido]succinate = 5-amino-1-(5-phospho-beta-D-ribosyl)imidazole-4-carboxamide + fumarate [RHEA:23920]

Sub-pathway: formate from 10-formyl-5,6,7,8-tetrahydrofolate
Step 1 of 1: formyltetrahydrofolate deformylase (EC 3.5.1.10). Genes: purU (SAMN02745172_02768, A0A1M7ZMK1)
  (6R)-10-formyltetrahydrofolate + H2O = (6S)-5,6,7,8-tetrahydrofolate + formate + H(+) [RHEA:19833]

Pathway: IMP biosynthesis via de novo pathway (purine metabolism) in Pseudoxanthobacter soli DSM 19599.
